Pathway: beta-Alanine metabolism - Paracoccus albus
KEGG pathway pals00410
Organism: Paracoccus albus (Prokaryotes > Bacteria > Alphaproteobacteria > Paracoccus)
Genes are placed on KEGG's reference pathway by orthology. The organism may not use every step.
Class: Metabolism > Metabolism of other amino acids

[Pyrimidine degradation, uracil => beta-alanine, thymine => 3-aminoisobutanoate (module M00046, complete in this genome)]
1. Uracil <=> 5,6-Dihydrouracil. 5,6-Dihydrouracil + NAD+ <=> Uracil + NADH + H+ (R00977, EC 1.3.1.1). Catalysed by dihydropyrimidine dehydrogenase (NAD+) subunit PreT: PAF20_07335; dihydropyrimidine dehydrogenase (NAD+) subunit PreA: preA (PAF20_07330).
2. 5,6-Dihydrouracil <=> 3-Ureidopropionate. 5,6-Dihydrouracil + H2O <=> 3-Ureidopropionate (R02269, EC 3.5.2.2). Catalysed by dihydropyrimidinase: hydA (PAF20_07315).
3. 3-Ureidopropionate <=> beta-Alanine. 3-Ureidopropionate + H2O <=> beta-Alanine + CO2 + Ammonia (R00905, EC 3.5.1.6). Catalysed by beta-ureidopropionase / N-carbamoyl-L-amino-acid hydrolase: PAF20_07320, PAF20_07425, PAF20_17350.
4. New starting compound: Thymine => (R)-5,6-Dihydrothymine. (R)-5,6-Dihydrothymine + NAD+ <=> Thymine + NADH + H+ (R11026, EC 1.3.1.1). Catalysed by dihydropyrimidine dehydrogenase (NAD+) subunit PreT: PAF20_07335; dihydropyrimidine dehydrogenase (NAD+) subunit PreA: preA.
5. (R)-5,6-Dihydrothymine => (R)-3-Ureidoisobutyrate. (R)-5,6-Dihydrothymine + H2O <=> (R)-3-Ureidoisobutyrate (R03055, EC 3.5.2.2). Catalysed by dihydropyrimidinase: hydA.
6. (R)-3-Ureidoisobutyrate => (R)-3-Amino-2-methylpropanoate. (R)-3-Ureidoisobutyrate + H2O <=> (R)-3-Amino-2-methylpropanoate + CO2 + Ammonia (R04666, EC 3.5.1.6). Catalysed by beta-ureidopropionase / N-carbamoyl-L-amino-acid hydrolase: PAF20_07320, PAF20_07425, PAF20_17350.

[Further reactions]
  Propenoyl-CoA <=> 3-Hydroxypropionyl-CoA. 3-Hydroxypropionyl-CoA <=> Propenoyl-CoA + H2O (R03045, EC 4.2.1.17). Catalysed by 3-hydroxyacyl-CoA dehydrogenase / enoyl-CoA hydratase / 3-hydroxybutyryl-CoA epimerase: PAF20_09575.
  3-Oxopropanoate => Acetyl-CoA. 3-Oxopropanoate + CoA + NAD+ <=> Acetyl-CoA + CO2 + NADH + H+ (R00705, EC 1.2.1.18, 1.2.1.27). Catalysed by malonate-semialdehyde dehydrogenase (acetylating) / methylmalonate-semialdehyde dehydrogenase: PAF20_11850.
  3-Oxopropanoate => Acetyl-CoA. 3-Oxopropanoate + CoA + NADP+ <=> Acetyl-CoA + CO2 + NADPH + H+ (R00706, EC 1.2.1.18). Catalysed by malonate-semialdehyde dehydrogenase (acetylating) / methylmalonate-semialdehyde dehydrogenase: PAF20_11850.
  3-Oxopropanoate <=> beta-Alanine. L-Alanine + 3-Oxopropanoate <=> Pyruvate + beta-Alanine (R00907, EC 2.6.1.18). Catalysed by beta-alanine--pyruvate transaminase: PAF20_09870.
  beta-Alanine <=> 3-Oxopropanoate. beta-Alanine + 2-Oxoglutarate <=> 3-Oxopropanoate + L-Glutamate (R00908, EC 2.6.1.19). Catalysed by 4-aminobutyrate aminotransferase: PAF20_15390.
  3-Aminopropanal => beta-Alanine. 3-Aminopropanal + NAD+ + H2O <=> beta-Alanine + NADH + H+ (R00904, EC 1.2.1.3). Catalysed by aldehyde dehydrogenase (NAD+): PAF20_00620, PAF20_06765, PAF20_14255.
  4-Aminobutyraldehyde => 4-Aminobutanoate. 4-Aminobutyraldehyde + NAD+ + H2O <=> 4-Aminobutanoate + NADH + H+ (R02549, EC 1.2.1.3). Catalysed by aldehyde dehydrogenase (NAD+): PAF20_00620, PAF20_06765, PAF20_14255.
  1,3-Diaminopropane => 3-Aminopropanal. 1,3-Diaminopropane + Oxygen + H2O <=> 3-Aminopropanal + Ammonia + Hydrogen peroxide (R03139, EC 1.4.3.21). Catalysed by primary-amine oxidase: PAF20_14640.

[Compounds on the reference map, across all species]
Acetyl-CoA; L-Aspartate; Malonyl-CoA; beta-Alanine; Propanoyl-CoA; Uracil; L-Histidine; 3-Oxopropanoate; Spermidine; 4-Aminobutanoate; Malonate; Carnosine; 5,6-Dihydrouracil; 4-Aminobutyraldehyde; Spermine; Propynoate; Pantothenate; Propenoyl-CoA; 1,3-Diaminopropane; 3-Hydroxypropanoate; N-Acetyl-beta-alanine; beta-Alanyl-N(pi)-methyl-L-histidine; beta-Alanyl-CoA; 3-Ureidopropionate; D-4'-Phosphopantothenate; Quinolinate; beta-Alanyl-L-arginine; beta-Alanyl-L-lysine; 3-Aminopropanal; 3-Hydroxypropionyl-CoA; beta-Nitropropanoate; 3-Aminopropiononitrile

[Modules complete in this genome]
  Pyrimidine degradation, uracil => beta-alanine, thymine => 3-aminoisobutanoate (M00046)

[Related pathways]
  Fatty acid biosynthesis; Pyrimidine metabolism; Alanine, aspartate and glutamate metabolism; Arginine and proline metabolism; Cyanoamino acid metabolism; Propanoate metabolism; Pantothenate and CoA biosynthesis
